Alcoholism - Pongo pygmaeus (Bornean orangutan)
KEGG pathway ppyg05034
Organism: Pongo pygmaeus (Bornean orangutan) (Eukaryotes > Animals > Mammals > Primates)
Genes are placed on KEGG's reference pathway by orthology. The organism may not use every step.
Class: Human Diseases > Substance dependence

[Interactions and regulation (reference wiring, genes placed by orthology)]
  Ethanol inhibits GRIN1 group (GRIN1, GRIN2A, GRIN2B, GRIN2C, GRIN2D, GRIN3A, GRIN3B).
  HDAC1 group (HDAC1, HDAC2, HDAC3, HDAC5, HDAC4, HDAC6, HDAC7, HDAC8, HDAC9, HDAC10, HDAC11) binds the complex of MACROH2A2 group (MACROH2A2, H2AX, H2AJ, H2AC20, H2AB1, H2AL3, H2AZ1, MACROH2A1, H2AC12, H2AC6, H2AC4, H2AC1, H2AC17, H2AZ2, H2AC25, 129012849 [H2A], 129020842 [H2A], 129024532 [H2A], 129024798 [H2A], 129024800 [H2A], 129028547 [H2A], 129032594 [H2A], 129038061 [H2A], 129038063 [H2A], 129038064 [H2A], 129038085 [H2A], 129038087 [H2A], 129038406 [H2A], 129038407 [H2A], 129042705 [H2A]) + H2BC21 group (H2BC21, H2BC18, H2BC12, H2BC4, H2BC3, H2BC1, H2BC17, H2BK1, H2BC26, 129024729 [H2B], 129024731 [H2B], 129024822 [H2B], 129033889 [H2B], 129038067 [H2B], 129038068 [H2B], 129038069 [H2B], 129038070 [H2B], 129038086 [H2B], 129038400 [H2B], 129038402 [H2B], 129038411 [H2B], 129038413 [H2B], 129038464 [H2B], 129038571 [H2B], 129041289 [H2B]).
  HAT1 binds the complex of H4C16 group (H4C16, H4C15, H4C9, 129020875 [H4], 129038071 [H4], 129038072 [H4], 129038726 [H4]) + H3-5 group (H3-5, H3-4, H3-3A, H3-3B, H3C15, H3Y2, H3C1, 129024074 [H3], 129024409 [H3], 129033830 [H3], 129036144 [H3], 129038062 [H3], 129038088 [H3], 129038217 [H3], 129038393 [H3], 129038403 [H3], 129038414 [H3]).
  Dopamine activates DRD2 and DRD1.
  DRD2 activates GNAI3 group (GNAI3, GNAI2, GNAI1, GNAO1, GNB1, GNB2, GNB5, GNG3, GNG4, GNG5B, GNG5, GNG7, GNG8, GNG10, GNG11, GNG12, GNG13, GNGT1, GNGT2, 129008246 [GNG5], 129011312 [GNG5]).
  GNAI3 group activates ADCY5.
  ADCY5 activates 3',5'-Cyclic AMP.
  3',5'-Cyclic AMP activates PRKACA/PRKACB/PRKACG.
  PRKACA/PRKACB/PRKACG activates CREB1 group (CREB1, ATF2, ATF4, CREB3L1, CREB3L4, CREB3L3, CREB3L2, CREB3, CREB5, ATF6B, 129014315 [ATF4]) by phosphorylation.
  CREB1 group induces expression of CRH, NPY and BDNF.
  BDNF activates NTRK2.
  DRD1 activates GNAS/129021438 [GNAS].
  GNAS/129021438 [GNAS] activates ADCY5.
  Ethanol inhibits SLC29A3/SLC29A2/SLC29A1.
  Adenosine activates ADORA2A/ADORA2B.
  ADORA2A/ADORA2B activates GNAS/129021438 [GNAS].
  SOS2/SOS1 activates HRAS/KRAS/NRAS.
  HRAS/KRAS/NRAS activates ARAF/BRAF/RAF1.
  ARAF/BRAF/RAF1 activates MAP2K1 by phosphorylation.
  MAP2K1 activates MAPK3/MAPK1 by phosphorylation.
  MAPK3/MAPK1 indirectly induces expression of PDYN.
  CALML6 group (CALML6, CALM1, CALML4, CALM3, CALM2, CALML5, CALML3, 129012457 [CALM], 129012627 [CALM], 129042418 [CALM]) activates CAMKK1/CAMKK2 and HRAS/KRAS/NRAS.
  MAPK3/MAPK1 indirectly activates CREB1 group.
  CREB1 group induces expression of FOSB.
  CAMKK1/CAMKK2 activates CAMK4.
  CAMK4 activates CREB1 group by phosphorylation.
  PKIA inhibits PRKACA/PRKACB/PRKACG.
  PRKACA/PRKACB/PRKACG activates PPP1R1B and GRIN1 group by phosphorylation.
  PPP1R1B inhibits PPP1CA/PPP1CC/PPP1CB.
  PPP1CA/PPP1CC/PPP1CB inhibits GRIN1 group by dephosphorylation.

[Genes]
  MAOA (129024548): (RefSeq) amine oxidase [flavin-containing] A [K00274; EC 1.4.3.4]
  MAOB (129025155): (RefSeq) amine oxidase [flavin-containing] B [K00274; EC 1.4.3.4]
  TH (129007931): (RefSeq) tyrosine 3-monooxygenase isoform X2 [K00501; EC 1.14.16.2]
  CAMKK1 (129018095): (RefSeq) calcium/calmodulin-dependent protein kinase kinase 1 [K00908; EC 2.7.11.17]
  DDC (129040685): (RefSeq) aromatic-L-amino-acid decarboxylase isoform X1 [K01593; EC 4.1.1.28, 4.1.1.105]
  CALML6 (129010332): (RefSeq) calmodulin-like protein 6 isoform X1 [K02183]
  129012457: calmodulin-1-like [K02183]
  CALM1 (129012537): (RefSeq) calmodulin-1 [K02183]
  129012627: calmodulin-A-like [K02183]
  CALML4 (129014128): (RefSeq) LOW QUALITY PROTEIN: calmodulin-like protein 4 [K02183]
  CALM3 (129021173): (RefSeq) calmodulin-3 isoform X1 [K02183]
  CALM2 (129025203): (RefSeq) calmodulin-2 isoform X1 [K02183]
  129042418: calmodulin-alpha-like [K02183]
  CALML5 (129045193): (RefSeq) calmodulin-like protein 5 [K02183]
  CALML3 (129045194): (RefSeq) calmodulin-like protein 3 [K02183]
  HRAS (129007179): GTPase HRas [K02833]
  SOS2 (129012193): son of sevenless [K03099]
  SOS1 (129030297): son of sevenless [K03099]
  DRD1 (129036655): D(1A) dopamine receptor [K04144]
  DRD2 (129008843): D(2) dopamine receptor isoform X1 [K04145]
  ADORA2A (129022940): adenosine receptor A2a [K04266]
  ADORA2B (129016874): adenosine receptor A2b [K04267]
  PRKACA (129019356): (RefSeq) cAMP-dependent protein kinase catalytic subunit alpha isoform X1 [K04345; EC 2.7.11.11]
  PRKACB (129034992): (RefSeq) cAMP-dependent protein kinase catalytic subunit beta isoform X1 [K04345; EC 2.7.11.11]
  PRKACG (129044040): (RefSeq) cAMP-dependent protein kinase catalytic subunit gamma [K04345; EC 2.7.11.11]
  GNG12 (129034026): guanine nucleotide-binding protein G(I)/G(S)/G(O) subunit gamma-12 [K04347]
  BDNF (129008056): (RefSeq) brain-derived neurotrophic factor isoform X1 [K04355]
  NTRK2 (129043921): (RefSeq) BDNF/NT-3 growth factors receptor isoform X1 [K04360; EC 2.7.10.1]
  GRB2 (129016725): growth factor receptor-bound protein 2 [K04364]
  BRAF (129041333): (RefSeq) serine/threonine-protein kinase B-raf isoform X4 [K04365; EC 2.7.11.1]
  RAF1 (129032695): (RefSeq) RAF proto-oncogene serine/threonine-protein kinase isoform X1 [K04366; EC 2.7.11.1]
  MAP2K1 (129014430): (RefSeq) dual specificity mitogen-activated protein kinase kinase 1 [K04368; EC 2.7.12.2]
  MAPK3 (129015849): (RefSeq) mitogen-activated protein kinase 3 [K04371; EC 2.7.11.24]
  MAPK1 (129022833): (RefSeq) mitogen-activated protein kinase 1 [K04371; EC 2.7.11.24]
  129014315: cyclic AMP-dependent transcription factor ATF-4 [K04374]
  ATF4 (129023445): cyclic AMP-dependent transcription factor ATF-4 [K04374]
  ATF2 (129031088): cyclic AMP-dependent transcription factor ATF-2 [K04450]
  GNAO1 (129015388): guanine nucleotide-binding protein G(o) subunit alpha [K04534]
  GNB1 (129010336): guanine nucleotide-binding protein G(I)/G(S)/G(T) subunit beta-1 [K04536]
  GNB2 (129041120): guanine nucleotide-binding protein G(I)/G(S)/G(T) subunit beta-2 [K04537]
  GNB5 (129013946): guanine nucleotide-binding protein subunit beta-5 [K04539]
  GNG3 (129008134): guanine nucleotide-binding protein G(I)/G(S)/G(O) subunit gamma-3 [K04540]
  GNG4 (129016032): guanine nucleotide-binding protein G(I)/G(S)/G(O) subunit gamma-4 [K04541]
  129008246: guanine nucleotide-binding protein G(I)/G(S)/G(O) subunit gamma-5 [K04542]
  129011312: guanine nucleotide-binding protein G(I)/G(S)/G(O) subunit gamma-5 [K04542]
  GNG5B (129025374): guanine nucleotide-binding protein G(I)/G(S)/G(O) subunit gamma-5 [K04542]
  GNG5 (129031809): guanine nucleotide-binding protein G(I)/G(S)/G(O) subunit gamma-5 [K04542]
  GNG7 (129020731): guanine nucleotide-binding protein G(I)/G(S)/G(O) subunit gamma-7 [K04543]
  GNG8 (129021175): guanine nucleotide-binding protein G(I)/G(S)/G(O) subunit gamma-8 [K04544]
  GNG10 (129043674): guanine nucleotide-binding protein G(I)/G(S)/G(O) subunit gamma-10 [K04545]
  GNG11 (129041352): guanine nucleotide-binding protein G(I)/G(S)/G(O) subunit gamma-11 [K04546]
  GNG13 (129016211): guanine nucleotide-binding protein G(I)/G(S)/G(O) subunit gamma-13 [K04547]
  GNGT1 (129041406): guanine nucleotide-binding protein G(T) subunit gamma-T1 [K04548]
  GNGT2 (129018370): guanine nucleotide-binding protein G(I)/G(S)/G(O) subunit gamma-T2 [K04549]
  GNAI3 (129019407): guanine nucleotide-binding protein G(i) subunit alpha [K04630]
  GNAI2 (129032636): guanine nucleotide-binding protein G(i) subunit alpha [K04630]
  GNAI1 (129040364): guanine nucleotide-binding protein G(i) subunit alpha [K04630]
  129021438: guanine nucleotide-binding protein G(s) subunit alpha [K04632]
  GNAS (129021439): guanine nucleotide-binding protein G(s) subunit alpha [K04632]
  SLC6A3 (129037482): (RefSeq) sodium-dependent dopamine transporter isoform X1 [K05036]
  GRIN1 (129044054): glutamate receptor ionotropic, NMDA 1 isoform X1 [K05208]
  GRIN2A (129015235): glutamate receptor ionotropic, NMDA 2A isoform X1 [K05209]
  GRIN2B (129010410): glutamate receptor ionotropic, NMDA 2B isoform X1 [K05210]
  GRIN2C (129016693): glutamate receptor ionotropic, NMDA 2C isoform X1 [K05211]
  GRIN2D (129021195): glutamate receptor ionotropic, NMDA 2D isoform X1 [K05212]
  GRIN3A (129044301): glutamate receptor ionotropic, NMDA 3A isoform X2 [K05213]
  GRIN3B (129026084): glutamate receptor ionotropic, NMDA 3B isoform X2 [K05214]
  NPY (129040373): pro-neuropeptide Y isoform X2 [K05232]
  CRH (129041994): corticoliberin [K05256]
  CAMK4 (129036632): (RefSeq) calcium/calmodulin-dependent protein kinase type IV isoform X1 [K05869; EC 2.7.11.17]
  CREB1 (129031993): cyclic AMP-responsive element-binding protein 1 [K05870]
  HDAC1 (129020387): (RefSeq) histone deacetylase 1 isoform X1 [K06067; EC 3.5.1.98]
  HDAC2 (129038338): (RefSeq) histone deacetylase 2 [K06067; EC 3.5.1.98]
  PPP1CA (129007095): (RefSeq) serine/threonine-protein phosphatase PP1-alpha catalytic subunit [K06269; EC 3.1.3.16]
  PPP1CC (129009997): (RefSeq) serine/threonine-protein phosphatase PP1-gamma catalytic subunit [K06269; EC 3.1.3.16]
  PPP1CB (129030061): (RefSeq) serine/threonine-protein phosphatase PP1-beta catalytic subunit [K06269; EC 3.1.3.16]
  SHC1 (129018416): SHC-transforming protein 1 [K06279]
  CAMKK2 (129009707): (RefSeq) calcium/calmodulin-dependent protein kinase kinase 2 isoform X1 [K07359; EC 2.7.11.17]
  KRAS (129009714): GTPase KRas [K07827]
  NRAS (129019833): GTPase NRas [K07828]
  ADCY5 (129032789): (RefSeq) adenylate cyclase type 5 isoform X1 [K08045; EC 4.6.1.1]
  SLC18A2 (129006353): (RefSeq) synaptic vesicular amine transporter [K08155]
  SLC18A1 (129042624): (RefSeq) chromaffin granule amine transporter isoform X1 [K08155]
  ARAF (129024440): (RefSeq) serine/threonine-protein kinase A-Raf isoform X2 [K08845; EC 2.7.11.1]
  FOSB (129019988): protein FosB [K09029]
  CREB5 (129040906): cyclic AMP-responsive element-binding protein 5 [K09047]
  CREB3L1 (129008044): cyclic AMP-responsive element-binding protein 3 [K09048]
  CREB3L4 (129019132): cyclic AMP-responsive element-binding protein 3 [K09048]
  CREB3L3 (129020317): cyclic AMP-responsive element-binding protein 3 [K09048]
  CREB3L2 (129040410): cyclic AMP-responsive element-binding protein 3 [K09048]
  CREB3 (129044236): cyclic AMP-responsive element-binding protein 3 [K09048]
  ATF6B (129039437): cyclic AMP-dependent transcription factor ATF-6 beta [K09049]
  MACROH2A2 (129006821): histone H2A [K11251]
  H2AX (129007487): histone H2A [K11251]
  H2AJ (129010398): histone H2A [K11251]
  H2AC20 (129012844): histone H2A [K11251]
  129012849: histone H2A [K11251]
  129020842: histone H2A [K11251]
  129024532: histone H2A [K11251]
  H2AB1 (129024787): histone H2A [K11251]
  129024798: histone H2A [K11251]
  129024800: histone H2A [K11251]
  H2AL3 (129025381): histone H2A [K11251]
  129028547: histone H2A [K11251]
  129032594: histone H2A [K11251]
  H2AZ1 (129034964): histone H2A [K11251]
  MACROH2A1 (129036475): histone H2A [K11251]
  129038061: histone H2A [K11251]
  129038063: histone H2A [K11251]
  129038064: histone H2A [K11251]
  H2AC12 (129038065): histone H2A [K11251]
  129038085: histone H2A [K11251]
  129038087: histone H2A [K11251]
  H2AC6 (129038405): histone H2A [K11251]
  129038406: histone H2A [K11251]
  129038407: histone H2A [K11251]
  H2AC4 (129038408): histone H2A [K11251]
  H2AC1 (129038569): histone H2A [K11251]
  H2AC17 (129039244): histone H2A [K11251]
  H2AZ2 (129040006): histone H2A [K11251]
  H2AC25 (129041279): histone H2A [K11251]
  129042705: histone H2A [K11251]
  H2BC21 (129012517): histone H2B [K11252]
  H2BC18 (129020854): histone H2B [K11252]
  129024729: histone H2B [K11252]
  129024731: histone H2B [K11252]
  129024822: histone H2B [K11252]
  129033889: histone H2B [K11252]
  H2BC12 (129038066): histone H2B [K11252]
  129038067: histone H2B [K11252]
  129038068: histone H2B [K11252]
  129038069: histone H2B [K11252]
  129038070: histone H2B [K11252]
  129038086: histone H2B [K11252]
  129038400: histone H2B [K11252]
  129038402: histone H2B [K11252]
  H2BC4 (129038409): histone H2B [K11252]
  H2BC3 (129038410): histone H2B [K11252]
  129038411: histone H2B [K11252]
  129038413: histone H2B [K11252]
  129038464: histone H2B [K11252]
  H2BC1 (129038570): histone H2B [K11252]
  129038571: histone H2B [K11252]
  H2BC17 (129039245): histone H2B [K11252]
  H2BK1 (129040136): histone H2B [K11252]
  H2BC26 (129041282): histone H2B [K11252]
  129041289: histone H2B [K11252]
  H3-5 (129009512): histone H3 [K11253]
  H3-4 (129011313): histone H3 [K11253]
  H3-3A (129013549): histone H3 [K11253]
  H3-3B (129017890): histone H3 [K11253]
  H3C15 (129020838): histone H3 [K11253]
  129024074: histone H3 [K11253]
  129024409: histone H3 [K11253]
  129033830: histone H3 [K11253]
  129036144: histone H3 [K11253]
  H3Y2 (129037198): histone H3 [K11253]
  129038062: histone H3 [K11253]
  129038088: histone H3 [K11253]
  129038217: histone H3 [K11253]
  129038393: histone H3 [K11253]
  129038403: histone H3 [K11253]
  H3C1 (129038404): histone H3 [K11253]
  129038414: histone H3 [K11253]
  H4C16 (129010400): histone H4 [K11254]
  129020875: histone H4 [K11254]
  H4C15 (129020885): histone H4 [K11254]
  129038071: histone H4 [K11254]
  129038072: histone H4 [K11254]
  H4C9 (129038073): histone H4 [K11254]
  129038726: histone H4 [K11254]
  HAT1 (129031135): (RefSeq) histone acetyltransferase type B catalytic subunit [K11303; EC 2.3.1.48]
  HDAC3 (129037343): (RefSeq) histone deacetylase 3 isoform X1 [K11404; EC 3.5.1.98]
  HDAC8 (129024282): (RefSeq) histone deacetylase 8 isoform X1 [K11405; EC 3.5.1.98]
  HDAC5 (129016838): (RefSeq) histone deacetylase 5 isoform X1 [K11406; EC 3.5.1.98]
  HDAC4 (129031308): (RefSeq) histone deacetylase 4 isoform X1 [K11406; EC 3.5.1.98]
  HDAC6 (129024299): (RefSeq) histone deacetylase 6 isoform X1 [K11407; EC 3.5.1.98]
  HDAC7 (129009690): (RefSeq) histone deacetylase 7 isoform X1 [K11408; EC 3.5.1.98]
  HDAC9 (129041340): (RefSeq) histone deacetylase 9 isoform X1 [K11409; EC 3.5.1.98]
  HDAC11 (129034155): (RefSeq) histone deacetylase 11 isoform X1 [K11418; EC 3.5.1.98]
  SLC29A3 (129006464): (RefSeq) equilibrative nucleoside transporter 3 isoform X2 [K15014]
  SLC29A2 (129008378): (RefSeq) equilibrative nucleoside transporter 2 isoform X2 [K15014]
  SLC29A1 (129037888): (RefSeq) equilibrative nucleoside transporter 1 isoform X1 [K15014]
  PPP1R1B (129017118): (RefSeq) protein phosphatase 1 regulatory subunit 1B [K15494]
  PDYN (129021722): proenkephalin-B [K15840]
  PKIA (129042193): cAMP-dependent protein kinase inhibitor alpha [K15985]
  SHC2 (129026077): SHC-transforming protein 2 [K17447]
  SHC3 (129044343): SHC-transforming protein 3 [K17448]
  SHC4 (129014141): SHC-transforming protein 4 [K17449]
  HDAC10 (129023432): (RefSeq) polyamine deacetylase HDAC10 isoform X2 [K18671; EC 3.5.1.98]
